Oxidative phosphorylation in Massilia eurypsychrophila

Class: Energy metabolism. Proteins placed by automatic annotation (unreviewed entries).

Member: cytochrome-c oxidase (EC 7.1.1.9). Genes: ctaD (CR105_09445, A0A2G8TH92), ccoN (CR105_06390, A0A2G8TI37), ctaD (CR105_04815, A0A2G8TK47)
  4 Fe(II)-[cytochrome c] + O2 + 8 H(+)(in) = 4 Fe(III)-[cytochrome c] + 2 H2O + 4 H(+)(out) [RHEA:11436]
Other members. Genes: ccoP (CR105_06405, A0A2G8TI44)
